A KEGG organism pathway
Organism: Bacillus rugosus (Prokaryotes > Bacteria > Bacilli > Bacillus)
The steps and any description are KEGG's general ones. This genome's genes are matched to them by orthology.

Reaction sequence 1 (genes listed for only part of it):
1. Pyruvate => (R)-2-Methylmalate. Reaction R07399. No gene is listed for this step.
2. (R)-2-Methylmalate <=> 2-Methylmaleate. (R)-2-Methylmalate <=> 2-Methylmaleate + H2O (R03896, EC 4.2.1.35). Catalysed by 3-isopropylmalate/(R)-2-methylmalate dehydratase large subunit: leuC (M0696_14120); 3-isopropylmalate/(R)-2-methylmalate dehydratase small subunit: leuD (M0696_14115).
3. 2-Methylmaleate <=> D-erythro-3-Methylmalate. 2-Methylmaleate + H2O <=> D-erythro-3-Methylmalate (R03898, EC 4.2.1.35). Catalysed by 3-isopropylmalate/(R)-2-methylmalate dehydratase large subunit: leuC; 3-isopropylmalate/(R)-2-methylmalate dehydratase small subunit: leuD.
4. D-erythro-3-Methylmalate <=> 2-Oxobutanoate. 2-Oxobutanoate + CO2 + NADH + H+ <=> D-erythro-3-Methylmalate + NAD+ (R00994, EC 1.1.1.85). Catalysed by 3-isopropylmalate dehydrogenase: leuB (M0696_14125), M0696_17355.

Further reactions:
  Pyruvate => (S)-2-Acetolactate. (S)-2-Acetolactate + CO2 <=> 2 Pyruvate (R00226, EC 2.2.1.6). Catalysed by acetolactate synthase I/II/III large subunit: ilvB (M0696_14145), alsS (M0696_18265); acetolactate synthase I/III small subunit: ilvN (M0696_14140).
  (S)-2-Acetolactate => (R)-Acetoin. (S)-2-Acetolactate <=> (R)-Acetoin + CO2 (R02948, EC 4.1.1.5). Catalysed by acetolactate decarboxylase: budA (M0696_18260).
  Itaconate <=> Itaconyl-CoA. ATP + Itaconate + CoA <=> ADP + Orthophosphate + Itaconyl-CoA (R02404, EC 6.2.1.5). Catalysed by succinyl-CoA synthetase alpha subunit: sucD (M0696_08730); succinyl-CoA synthetase beta subunit: sucC (M0696_08725).

This pathway is C5-Branched dibasic acid metabolism - Bacillus rugosus.
KEGG pathway bry00660
Class: Metabolism > Carbohydrate metabolism
